# Terpenoid backbone biosynthesis - Apis florea (little honeybee)
KEGG pathway aflr00900
Organism: Apis florea (little honeybee) (Eukaryotes > Animals > Insects > Hymenoptera)
Genes are placed on KEGG's reference pathway by orthology. The organism may not use every step.
Class: Metabolism > Metabolism of terpenoids and polyketides

Terpenoids, also known as isoprenoids, are a large class of natural products consisting of isoprene (C5) units. There are two biosynthetic pathways, the mevalonate pathway and the non-mevalonate pathway or the MEP/DOXP pathway, for the terpenoid building blocks: isopentenyl diphosphate (IPP) and dimethylallyl diphosphate (DMAPP). The action of prenyltransferases then generates higher-order building blocks: geranyl diphosphate (GPP), farsenyl diphosphate (FPP), and geranylgeranyl diphosphate (GGPP), which are the precursors of monoterpenoids (C10), sesquiterpenoids (C15), and diterpenoids (C20), respectively. Condensation of these building blocks gives rise to the precursors of sterols (C30) and carotenoids (C40). The MEP/DOXP pathway is absent in higher animals and fungi, but in green plants the MEP/DOXP and mevalonate pathways co-exist in separate cellular compartments. The MEP/DOXP pathway, operating in the plastids, is responsible for the formation of essential oil monoterpenes and linalyl acetate, some sesquiterpenes, diterpenes, and carotenoids and phytol. The mevalonate pathway, operating in the cytosol, gives rise to triterpenes, sterols, and most sesquiterpenes.

C5 isoprenoid biosynthesis, mevalonate pathway (module M00095, complete in this genome)
1. Acetyl-CoA <=> Acetoacetyl-CoA. 2 Acetyl-CoA <=> CoA + Acetoacetyl-CoA (R00238, EC 2.3.1.9). Catalysed by acetyl-CoA C-acetyltransferase: Acat2 (100864373), Acat1 (100871592).
2. Acetoacetyl-CoA + Acetyl-CoA => (S)-3-Hydroxy-3-methylglutaryl-CoA. (S)-3-Hydroxy-3-methylglutaryl-CoA + CoA <=> Acetyl-CoA + H2O + Acetoacetyl-CoA (R01978, EC 2.3.3.10). Catalysed by hydroxymethylglutaryl-CoA synthase: Hmgs (100870879).
3. (S)-3-Hydroxy-3-methylglutaryl-CoA => (R)-Mevalonate. (R)-Mevalonate + CoA + 2 NADP+ <=> (S)-3-Hydroxy-3-methylglutaryl-CoA + 2 NADPH + 2 H+ (R02082, EC 1.1.1.34). Catalysed by hydroxymethylglutaryl-CoA reductase (NADPH): Hmgcr (100868218).
4. (R)-Mevalonate => (R)-5-Phosphomevalonate. ATP + (R)-Mevalonate <=> ADP + (R)-5-Phosphomevalonate (R02245, EC 2.7.1.36). Catalysed by mevalonate kinase: LOC100864626 (100864626).
5. (R)-5-Phosphomevalonate => (R)-5-Diphosphomevalonate. ATP + (R)-5-Phosphomevalonate <=> ADP + (R)-5-Diphosphomevalonate (R03245, EC 2.7.4.2). Catalysed by phosphomevalonate kinase: Pmvk (100869553).
6. (R)-5-Diphosphomevalonate => Isopentenyl diphosphate. ATP + (R)-5-Diphosphomevalonate <=> ADP + Orthophosphate + Isopentenyl diphosphate + CO2 (R01121, EC 4.1.1.33). Catalysed by diphosphomevalonate decarboxylase: Mvd (100863057).
7. Isopentenyl diphosphate <=> Dimethylallyl diphosphate (R01123, EC 5.3.3.2). Catalysed by isopentenyl-diphosphate Delta-isomerase: Idi (100870752).

C10-C20 isoprenoid biosynthesis, non-plant eukaryotes (module M00367, complete in this genome)
1. Dimethylallyl diphosphate + Isopentenyl diphosphate => Geranyl diphosphate. Dimethylallyl diphosphate + Isopentenyl diphosphate <=> Diphosphate + Geranyl diphosphate (R01658, EC 2.5.1.1). Catalysed by farnesyl diphosphate synthase: 105735905, 100864485, 100869954, 100869833; geranylgeranyl diphosphate synthase, type III: qm (100864584).
2. Geranyl diphosphate + Isopentenyl diphosphate => trans,trans-Farnesyl diphosphate. Geranyl diphosphate + Isopentenyl diphosphate <=> Diphosphate + trans,trans-Farnesyl diphosphate (R02003, EC 2.5.1.10). Catalysed by farnesyl diphosphate synthase: 105735905, 100864485, 100869954, 100869833; geranylgeranyl diphosphate synthase, type III: qm.
3. trans,trans-Farnesyl diphosphate + Isopentenyl diphosphate => Geranylgeranyl diphosphate. trans,trans-Farnesyl diphosphate + Isopentenyl diphosphate <=> Diphosphate + Geranylgeranyl diphosphate (R02061, EC 2.5.1.29). Catalysed by geranylgeranyl diphosphate synthase, type III: qm.

Further reactions
* trans,trans-Farnesyl diphosphate => ditrans,polycis-Polyprenyl diphosphate. trans,trans-Farnesyl diphosphate + n Isopentenyl diphosphate <=> ditrans,polycis-Polyprenyl diphosphate + n Diphosphate (R05556, EC 2.5.1.87). Catalysed by ditrans,polycis-polyprenyl diphosphate synthase: Dhdds (100869953); dehydrodolichyl diphosphate syntase complex subunit NUS1: Tango14 (100868138).
* (2E,6E)-Farnesol <=> 2-trans,6-trans-Farnesal. (2E,6E)-Farnesol + NADP+ <=> 2-trans,6-trans-Farnesal + NADPH + H+ (R03264, EC 1.1.1.216). Catalysed by NADP+-dependent farnesol dehydrogenase: 100870175, 100870298.
* trans,trans-Farnesyl diphosphate => all-trans-Decaprenyl diphosphate. trans,trans-Farnesyl diphosphate + 7 Isopentenyl diphosphate <=> all-trans-Decaprenyl diphosphate + 7 Diphosphate (R09249, EC 2.5.1.91). Catalysed by decaprenyl-diphosphate synthase subunit 1: qless (100865914); decaprenyl-diphosphate synthase subunit 2: Pdss2 (100865696).
* trans,trans-Farnesyl diphosphate => S-Farnesyl protein. trans,trans-Farnesyl diphosphate + Protein-cysteine <=> S-Farnesyl protein + Diphosphate (R09844, EC 2.5.1.58). Catalysed by protein farnesyltransferase subunit beta: Fntb (100864546); protein farnesyltransferase/geranylgeranyltransferase type-1 subunit alpha: Fnta (100864763).
* S-Farnesyl protein => Protein C-terminal S-farnesyl-L-cysteine. S-Farnesyl protein + H2O <=> Protein C-terminal S-farnesyl-L-cysteine + Peptide (R09845, EC 3.4.24.84). Catalysed by STE24 endopeptidase: 100869491; intramembrane prenyl-peptidase: Sras (100864371).
* Protein C-terminal S-farnesyl-L-cysteine => Protein C-terminal S-farnesyl-L-cysteine methyl ester. S-Adenosyl-L-methionine + Protein C-terminal S-farnesyl-L-cysteine <=> S-Adenosyl-L-homocysteine + Protein C-terminal S-farnesyl-L-cysteine methyl ester (R04496, EC 2.1.1.100). Catalysed by protein-S-isoprenylcysteine O-methyltransferase: ste14 (100863897).
* Farnesylcysteine => 2-trans,6-trans-Farnesal. Farnesylcysteine + Oxygen + H2O <=> 2-trans,6-trans-Farnesal + L-Cysteine + Hydrogen peroxide (R09562, EC 1.8.3.5, 1.8.3.6). Catalysed by prenylcysteine oxidase / farnesylcysteine lyase: 100871080.

Compounds on the reference map, across all species
Pyruvate; Acetyl-CoA; D-Glyceraldehyde 3-phosphate; Isopentenyl diphosphate; Dimethylallyl diphosphate; Acetoacetyl-CoA; Geranyl diphosphate; Geranylgeranyl diphosphate; (S)-3-Hydroxy-3-methylglutaryl-CoA; (R)-Mevalonate; trans,trans-Farnesyl diphosphate; (R)-5-Phosphomevalonate; (2E,6E)-Farnesol; (R)-5-Diphosphomevalonate; all-trans-Hexaprenyl diphosphate; cis-1,4-Polyisoprene; 2-trans,6-trans-Farnesal; all-trans-Nonaprenyl diphosphate; all-trans-Octaprenyl diphosphate; all-trans-Heptaprenyl diphosphate; Protein C-terminal S-farnesyl-L-cysteine; di-trans,poly-cis-Undecaprenyl diphosphate; Protein C-terminal S-farnesyl-L-cysteine methyl ester; Phytyl diphosphate; ditrans,polycis-Polyprenyl diphosphate; Polyprenol; 2-C-Methyl-D-erythritol 4-phosphate; 4-(Cytidine 5'-diphospho)-2-C-methyl-D-erythritol; 2-Phospho-4-(cytidine 5'-diphospho)-2-C-methyl-D-erythritol; 1-Deoxy-D-xylulose 5-phosphate; 2-C-Methyl-D-erythritol 2,4-cyclodiphosphate; 1-Hydroxy-2-methyl-2-butenyl 4-diphosphate; Isoprene; 2-cis,6-trans-Farnesyl diphosphate; all-trans-Decaprenyl diphosphate; trans,octacis-Decaprenyl diphosphate; Farnesylcysteine; 2-cis,6-cis-Farnesyl diphosphate; tritrans,heptacis-Undecaprenyl diphosphate; trans,polycis-Polyprenyl diphosphate; S-Farnesyl protein; trans,trans-Farnesyl phosphate; Isopentenyl phosphate; (R)-Mevalonate 3-phosphate; (R)-Mevalonate 3,5-bisphosphate; trans-Anhydromevalonate 5-phosphate

Modules complete in this genome
* C10-C20 isoprenoid biosynthesis, non-plant eukaryotes (M00367)
* C5 isoprenoid biosynthesis, mevalonate pathway (M00095)

Related pathways
* Glycolysis / Gluconeogenesis; Steroid biosynthesis; Ubiquinone and other terpenoid-quinone biosynthesis; Cysteine and methionine metabolism; N-Glycan biosynthesis
